Jatropha curcas (marce2336/JcLipidWorflow): Diacylglycerol synthesis
Organism: Jatropha curcas
17 reactions and 15 genes.

1. PAP-PA32_1, EC 3.1.3.81
   Phosphatidic acid 32-1 + H2O -> DAG32-1 + Hydrogen phosphate + 2 H+  (plastid)
   Genes: LOC105636725 or PAP or LOC105636923 or LOC105638770

2. LPAAT36-4, EC 2.3.1.51, 3.1.3.81
   LPA18-3 + C18-1acylCoA + H2O -> DAG36-4 + Hydrogen phosphate + CoA  (endoplasmatic reticulum)
   Genes: (LOC105633885 or LPAT2 or 105645878 or LPAT3) and (LOC105636725 or PAP or LOC105636923 or LOC105638770) Closed in the default model.

3. PAP-PA34_0, EC 3.1.3.81
   Phosphatidic acid 34-0 + H2O -> DAG34-0 + Hydrogen phosphate  (plastid)
   Genes: LOC105636725 or PAP or LOC105636923 or LOC105638770

4. PAP-PA36_2, EC 3.1.3.81
   Phosphatidic acid 36-2 + H2O -> DAG36-2 + Hydrogen phosphate  (plastid)
   Genes: LOC105636725 or PAP or LOC105636923 or LOC105638770

5. PAP36-1, EC 3.1.3.81
   Phosphatidic acid 36-1 + H2O -> DAG36-1 + Hydrogen phosphate  (plastid)
   Genes: LOC105636725 or PAP or LOC105636923 or LOC105638770

6. PAP36-1, EC 3.1.3.81
   Phosphatidic acid 36-1 + H2O -> DAG36-1 + Hydrogen phosphate  (endoplasmatic reticulum)
   Genes: LOC105636725 or PAP or LOC105636923 or LOC105638770
   Evidence: PMID 20185359

7. PAP34-2 Plastid, EC 3.1.3.81
   Phosphatidic acid 34-2 + H2O -> DAG34-2 + Hydrogen phosphate  (plastid)
   Genes: LOC105636725 or PAP or LOC105636923 or LOC105638770
   Evidence: PMID 20185359

8. LPAAT34-1 Plastidial, EC 2.3.1.51, 3.1.3.81
   LPA18-1 + C16-0acyl + H+ -> DAG34-1 + Hydrogen phosphate  (plastid)
   Genes: ATS2 and (LOC105636725 or PAP or LOC105636923 or LOC105638770)

9. LPAAT32-0, EC 2.3.1.51, 3.1.3.81
   LPA16-0 + C16-0acyl + H+ -> DAG32-0 + Hydrogen phosphate  (plastid)
   Genes: ATS2 and (LOC105636725 or PAP or LOC105636923 or LOC105638770)

10. LPAAT36-4, EC 2.3.1.51, 3.1.3.81
   LPA18-1 + C18-3acylCoA + H2O -> DAG36-4 + Hydrogen phosphate + CoA  (endoplasmatic reticulum)
   Genes: (LOC105633885 or LPAT2 or 105645878 or LPAT3) and (LOC105636725 or PAP or LOC105636923 or LOC105638770)

11. LPAAT36-3, EC 2.3.1.51, 3.1.3.81
   LPA18-1 + C18-2acylCoA + H2O -> DAG36-3 + Hydrogen phosphate + CoA  (endoplasmatic reticulum)
   Genes: (LOC105633885 or LPAT2 or 105645878 or LPAT3) and (LOC105636725 or PAP or LOC105636923 or LOC105638770)

12. LPAAT36-2, EC 2.3.1.51, 3.1.3.81
   LPA18-1 + C18-1acylCoA + H2O -> DAG36-2 + Hydrogen phosphate + CoA  (endoplasmatic reticulum)
   Genes: (LOC105633885 or LPAT2 or 105645878 or LPAT3) and (LOC105636725 or PAP or LOC105636923 or LOC105638770)

13. LPAAT36-5, EC 2.3.1.51, 3.1.3.81
   LPA18-3 + C18-2acylCoA + H2O -> DAG36-5 + Hydrogen phosphate + CoA  (endoplasmatic reticulum)
   Genes: (LOC105633885 or LPAT2 or 105645878 or LPAT3) and (LOC105636725 or PAP or LOC105636923 or LOC105638770)

14. LPAAT34-3, EC 2.3.1.51, 3.1.3.81
   LPA16-0 + C18-3acylCoA + H2O -> DAG34-3 + Hydrogen phosphate + CoA  (endoplasmatic reticulum)
   Genes: (LOC105633885 or LPAT2 or 105645878 or LPAT3) and (LOC105636725 or PAP or LOC105636923 or LOC105638770)

15. PhospholipaseD PAP_DAG34_3, EC 3.1.4.4, 3.1.3.81
   PC34-3 + H2O -> DAG34-3 + Phosphocholine + H+  (endoplasmatic reticulum)
   Genes: (LOC105628512 or PLDALPHA2 or LOC105650591 or LOC105639370 or LOC105643068 or LOC105645909) and (LOC105636725 or PAP or LOC105636923 or LOC105638770)

16. PAP34-2, EC 3.1.3.81
   Phosphatidic acid 34-2 + H2O -> DAG34-2 + Hydrogen phosphate  (endoplasmatic reticulum)
   Genes: LOC105636725 or PAP or LOC105636923 or LOC105638770
   Evidence: PMID 20185359

17. LPAAT34-1, EC 2.3.1.51, 3.1.3.81
   LPA16-0 + C18-1acylCoA + H2O -> DAG34-1 + Hydrogen phosphate + CoA  (endoplasmatic reticulum)
   Genes: (LOC105633885 or LPAT2 or 105645878 or LPAT3) and (LOC105636725 or PAP or LOC105636923 or LOC105638770)